Organism: Lentilactobacillus parabuchneri. Proteins placed by automatic annotation (unreviewed entries).

Sub-pathway: phosphatidylglycerol from CDP-diacylglycerol
Step 1 of 2: CDP-diacylglycerol--glycerol-3-phosphate 1-phosphatidyltransferase (EC 2.7.8.5). Genes: FAM23169_02523 (A0A1X1FC49)
  a CDP-1,2-diacyl-sn-glycerol + sn-glycerol 3-phosphate = a 1,2-diacyl-sn-glycero-3-phospho-(1'-sn-glycero-3'-phosphate) + CMP + H(+) [RHEA:12593]

Pathway: phosphatidylglycerol biosynthesis (phospholipid metabolism) in Lentilactobacillus parabuchneri.
